FoF1-type ATP synthase in Candidatus Symbiobacter mobilis CR

Genome GCF_000477435.1 (Betaproteobacteria); 8 of 12 orthologous groups present.

- AtpA, FoF1-type ATP synthase, alpha subunit (COG0056; EC 7.1.2.2): CENROD_RS07935 (WP_022774109.1, 517 aa)
- AtpD, FoF1-type ATP synthase, beta subunit (COG0055; EC 7.1.2.2): CENROD_RS07945 (WP_022774118.1, 476 aa)
- AtpG, FoF1-type ATP synthase, gamma subunit (COG0224; EC 7.1.2.2): CENROD_RS07940 (WP_022774113.1, 311 aa)
- AtpH, FoF1-type ATP synthase, delta subunit (COG0712; EC 7.1.2.2): CENROD_RS07930 (WP_022774106.1, 176 aa)
- AtpC, FoF1-type ATP synthase, epsilon subunit (COG0355; EC 7.1.2.2): CENROD_RS07950 (WP_022774122.1, 138 aa)
- AtpB, FoF1-type ATP synthase, membrane subunit a (COG0356; EC 7.1.2.2): CENROD_RS07915 (WP_022774101.1, 290 aa)
- AtpF, FoF1-type ATP synthase, membrane subunit b or b' (COG0711; EC 7.1.2.2): CENROD_RS07925 (WP_022774105.1, 156 aa)
- AtpE, FoF1-type ATP synthase, membrane subunit c/Archaeal/vacuolar-type H+-ATPase, subunit K (COG0636; EC 7.1.2.2): CENROD_RS07920 (WP_022774104.1, 82 aa)
Not found in this genome: AtpI (COG3312), AtpZ (COG5336), Atp1 (COG5756), AtpR (COG5757)
